L-proline degradation into L-glutamate in Corynespora cassiicola Philippines

Class: Amino-acid degradation. Proteins placed by automatic annotation (unreviewed entries).

Sub-pathway: L-glutamate from L-proline
Step 2 of 2: L-glutamate gamma-semialdehyde dehydrogenase (EC 1.2.1.88). Genes: BS50DRAFT_46643 (A0A2T2NHI0), BS50DRAFT_596872 (A0A2T2P6S6)
  L-glutamate 5-semialdehyde + NAD(+) + H2O = L-glutamate + NADH + 2 H(+) [RHEA:30235]
